A KEGG organism pathway
Organism: Formica exsecta (narrow-headed ant) (Eukaryotes > Animals > Insects > Hymenoptera)
The steps and any description are KEGG's general ones. This genome's genes are matched to them by orthology.

[Reactions]
  4,4-Dimethyl-5alpha-cholesta-8,14,24-trien-3beta-ol => 14-Demethyllanosterol. 14-Demethyllanosterol + NADP+ <=> 4,4-Dimethyl-5alpha-cholesta-8,14,24-trien-3beta-ol + NADPH + H+ (R05639, EC 1.3.1.70). Catalysed by Delta14-sterol reductase (lamin-B receptor): LBR (115234980).
  Cholesterol <=> Cholesterol ester. Acyl-CoA + Cholesterol <=> CoA + Cholesterol ester (R01461, EC 2.3.1.26). Catalysed by sterol O-acyltransferase: 115233029, 115233030, 115238810, 115238828, 115242059.
  Cholesterol ester => Cholesterol. Cholesterol ester + H2O <=> Cholesterol + Fatty acid (R01462, EC 3.1.1.13). Catalysed by lysosomal acid lipase/cholesteryl ester hydrolase: 115239697, 115240506, 115241916, 115242714, 115242716, 115245743, 115245884, 115245955, 115246002.

This pathway is Steroid biosynthesis - Formica exsecta (narrow-headed ant).
KEGG pathway fex00100
Class: Metabolism > Lipid metabolism
